L-phenylalanine biosynthesis in Clostridium ragsdalei P11

Class: Amino-acid biosynthesis. Proteins placed by automatic annotation (unreviewed entries).

Sub-pathway: phenylpyruvate from prephenate
Step 1 of 1: prephenate dehydratase (EC 4.2.1.51); chorismate mutase (EC 5.4.99.5). Genes: pheA (CLRAG_35130, A0A1A6AJT1)
  prephenate + H(+) = 3-phenylpyruvate + CO2 + H2O [RHEA:21648]
  chorismate = prephenate [RHEA:13897]
